# Lipoic acid metabolism - Thermaerobacter sp. FW80
KEGG pathway thef00785
Organism: Thermaerobacter sp. FW80 (Prokaryotes > Bacteria > Clostridia > Thermaerobacter)
Derived from the reference map by orthology, which does not show that the pathway is active here.
Class: Metabolism > Metabolism of cofactors and vitamins

Glycine cleavage system (module M00621, complete in this genome):
1. Glycine + Lipoylprotein <=> [Protein]-S8-aminomethyldihydrolipoyllysine + CO2 (R03425, EC 1.4.4.2). Catalysed by glycine cleavage system P protein (glycine dehydrogenase) subunit 1: E1B22_09610; glycine cleavage system P protein (glycine dehydrogenase) subunit 2: E1B22_09605.
2. [Protein]-S8-aminomethyldihydrolipoyllysine + Tetrahydrofolate <=> Dihydrolipoylprotein + 5,10-Methylenetetrahydrofolate + Ammonia (R04125, EC 2.1.2.10). Catalysed by glycine cleavage system T protein (aminomethyltransferase): gcvT (E1B22_09620).
3. Dihydrolipoylprotein <=> Lipoylprotein. Dihydrolipoylprotein + NAD+ <=> Lipoylprotein + NADH + H+ (R03815, EC 1.8.1.4). Catalysed by dihydrolipoyl dehydrogenase: E1B22_00500, lpdA (E1B22_11865).
4. From the substrate of step 2: Glycine + Tetrahydrofolate => Ammonia + 5,10-Methylenetetrahydrofolate. Glycine + Tetrahydrofolate + NAD+ <=> 5,10-Methylenetetrahydrofolate + Ammonia + CO2 + NADH + H+ (R01221, EC 1.4.1.27). Catalysed by glycine cleavage system P protein (glycine dehydrogenase) subunit 1: E1B22_09610; glycine cleavage system P protein (glycine dehydrogenase) subunit 2: E1B22_09605; dihydrolipoyl dehydrogenase: E1B22_00500, lpdA; glycine cleavage system T protein (aminomethyltransferase): gcvT; glycine cleavage system H protein: gcvH (E1B22_09615).

Further reactions:
Pyruvate + Thiamin diphosphate => 2-(alpha-Hydroxyethyl)thiamine diphosphate. Pyruvate + Thiamin diphosphate <=> 2-(alpha-Hydroxyethyl)thiamine diphosphate + CO2 (R00014, EC 1.2.4.1). Catalysed by pyruvate dehydrogenase E1 component subunit beta: E1B22_11875.
2-(alpha-Hydroxyethyl)thiamine diphosphate + Enzyme N6-(lipoyl)lysine <=> [Dihydrolipoyllysine-residue acetyltransferase] S-acetyldihydrolipoyllysine + Thiamin diphosphate (R03270, EC 1.2.4.1). Catalysed by pyruvate dehydrogenase E1 component subunit beta: E1B22_11875.
[Dihydrolipoyllysine-residue acetyltransferase] S-acetyldihydrolipoyllysine => Acetyl-CoA + Enzyme N6-(dihydrolipoyl)lysine. Acetyl-CoA + Enzyme N6-(dihydrolipoyl)lysine <=> CoA + [Dihydrolipoyllysine-residue acetyltransferase] S-acetyldihydrolipoyllysine (R02569, EC 2.3.1.12). Catalysed by pyruvate dehydrogenase E2 component (dihydrolipoyllysine-residue acetyltransferase): E1B22_00510, E1B22_11870.
Enzyme N6-(dihydrolipoyl)lysine <=> Enzyme N6-(lipoyl)lysine. Enzyme N6-(dihydrolipoyl)lysine + NAD+ <=> Enzyme N6-(lipoyl)lysine + NADH + H+ (R07618, EC 1.8.1.4). Catalysed by dihydrolipoyl dehydrogenase: E1B22_00500, lpdA.

Modules complete in this genome:
Glycine cleavage system (M00621)
